Gut microbiome atlas model msp_0292: Reactions with no subsystem (part 2 of 2)
Organism: unclassified Lachnospiraceae (metagenomic species pangenome msp_0292)
363 reactions.

189. trans-hexaprenyltranstransferase (rxn03891), EC 2.5.1.30
   Isopentenyldiphosphate + all-trans-Hexaprenyl diphosphate → PPi + all-trans-Heptaprenyl diphosphate  (cytosol)

190. rxn12008, EC 2.5.1.-
   Isopentenyldiphosphate + all-trans-Heptaprenyl diphosphate → PPi + Farnesylfarnesylgeraniol  (cytosol)

191. (E)-octaprenyl-diphosphate:isopentenyl-diphosphate (rxn05028), EC 2.5.1.11
   Isopentenyldiphosphate + Farnesylfarnesylgeraniol → PPi + Solanesyl diphosphate  (cytosol)

192. (E)-nonaprenyl-diphosphate:isopentenyl-diphosphatenonaprenyltranstransferase (rxn14012), EC 2.5.1.-
   Isopentenyldiphosphate + Solanesyl diphosphate → PPi + all trans Decaprenyl diphosphate  (cytosol)

193. di-trans,poly-cis-decaprenyl-diphosphate:isopentenyl-diphosphate (rxn05030), EC 2.5.1.31
   Isopentenyldiphosphate + all trans Decaprenyl diphosphate → PPi + Bactoprenyl diphosphate  (cytosol)

194. murein polymerizing transglycosylase 2 (three linked units) (rxn08958)
   Undecaprenyl-diphospho-N-acetylmuramoyl--N-acetylglucosamine-L-ala-D-glu-meso-2-6-diaminopimeloyl-D-ala-D-ala + two linked disacharide pentapeptide murein units (uncrosslinked, middle of chain) ⇌ Bactoprenyl diphosphate + three linked disacharide pentapeptide murein units (uncrosslinked, middle of chain)  (cytosol)

195. murein crosslinking transpeptidase 1A:(A2pm->D-ala) (periplasm) (rxn08889)
   three linked disacharide pentapeptide murein units (uncrosslinked, middle of chain) ⇌ 2 D-Alanine + three disacharide linked murein units (pentapeptide crosslinked tetrapeptide (A2pm->D-ala) tetrapeptide corsslinked tetrapeptide (A2pm->D-ala)) (middle of chain)  (cytosol)

196. murein D,D-carboxypeptidase (murein5px4p) (periplasm) (rxn08890), EC 3.4.16.4
   H2O + two disacharide linked murein units, pentapeptide crosslinked tetrapeptide (A2pm->D-ala) (middle of chain) ⇌ D-Alanine + two disacharide linked murein units, tetrapeptide corsslinked tetrapeptide (A2pm->D-ala) (middle of chain)  (cytosol)

197. murein D,D-carboxypeptidase (murein5px4px4p) (periplasm) (rxn08891), EC 3.4.16.4
   H2O + three disacharide linked murein units (pentapeptide crosslinked tetrapeptide (A2pm->D-ala) tetrapeptide corsslinked tetrapeptide (A2pm->D-ala)) (middle of chain) ⇌ D-Alanine + three disacharide linked murein units (tetrapeptide crosslinked tetrapeptide (A2pm->D-ala) & tetrapeptide corsslinked tetrapeptide (A2pm->D-ala)) (middle of chain)  (cytosol)

198. murein D,D-carboxypeptidase (murein5p5p) (periplasm) (rxn08892), EC 3.4.16.4
   H2O + two linked disacharide pentapeptide murein units (uncrosslinked, middle of chain) ⇌ D-Alanine + two linked disacharide pentapeptide and tetrapeptide murein units (uncrosslinked, middle of chain)  (cytosol)

199. murein D,D-carboxypeptidase (murein5p4p) (periplasm) (rxn08893), EC 3.4.16.4
   H2O + two linked disacharide pentapeptide and tetrapeptide murein units (uncrosslinked, middle of chain) ⇌ D-Alanine + two linked disacharide tetrapeptide murein units (uncrosslinked, middle of chain)  (cytosol)

200. murein D,D-carboxypeptidase (murein5p3p) (periplasm) (rxn08894), EC 3.4.16.4
   H2O + two linked disacharide pentapeptide and tripeptide murein units (uncrosslinked, middle of chain) ⇌ D-Alanine + two linked disacharide tetrapeptide and tripeptide murein units (uncrosslinked, middle of chain)  (cytosol)

201. murein L,D-carboxypeptidase (murein4p3p) (periplasm) (rxn08929), EC 3.4.17.13
   H2O + two linked disacharide tetrapeptide and tripeptide murein units (uncrosslinked, middle of chain) ⇌ D-Alanine + two linked disacharide tripeptide murein units (uncrosslinked, middle of chain)  (cytosol)

202. murein D,D-endopeptidase (murein5px4p) (periplasm) (rxn08897)
   H2O + two disacharide linked murein units, pentapeptide crosslinked tetrapeptide (A2pm->D-ala) (middle of chain) ⇌ two linked disacharide pentapeptide and tetrapeptide murein units (uncrosslinked, middle of chain)  (cytosol)

203. UDPMurAc(oyl-L-Ala-D-gamma-Glu-L-Lys-D-Ala-D-Ala):undecaprenyl- (rxn03902), EC 2.7.8.13
   Undecaprenylphosphate + UDP-N-acetylmuramoyl-L-alanyl-D-glutamyl-L-lysyl-D-alanyl-D-alanine ⇌ UMP + N-acetylmuramoyl-L-alanyl-D-glutamyl-L-lysyl-D-alanyl-D-alanine-diphosphoundecaprenol  (cytosol)

204. UDP-N-acetylglucosamine-N-acetylmuramyl-(pentapeptide)pyrophosphoryl-undecaprenol N-acetylglucosamine transferase (rxn03405), EC 2.4.1.227
   UDP-N-acetylglucosamine + N-acetylmuramoyl-L-alanyl-D-glutamyl-L-lysyl-D-alanyl-D-alanine-diphosphoundecaprenol ⇌ UDP + Undecaprenyl-diphospho-N-acetylmuramoyl-(N-acetylglucosamine)-L-alanyl-D-glutamyl-L-lysyl-D-alanyl-D-alanine  (cytosol)

205. Undecaprenyl-diphospho-N-acetylmuramoyl-(N-acetylglucosamine)- (rxn03406), EC 6.3.1.2
   ATP + NH3 + Undecaprenyl-diphospho-N-acetylmuramoyl-(N-acetylglucosamine)-L-alanyl-D-glutamyl-L-lysyl-D-alanyl-D-alanine → ADP + Phosphate + H+ + Undecaprenyl-diphospho-N-acetylmuramoyl-(N-acetylglucosamine)-L-alanyl-D-glutaminyl-L-lysyl-D-alanyl-D-alanine  (cytosol)

206. nitric oxide, NAD(P)H2:oxygen oxidoreductase (rxn03990), EC 1.14.12.17
   NADH + 2 O2 + 2 NO → NAD + H+ + 2 Nitrate  (cytosol)

207. nitric oxide, NADPH2:oxygen oxidoreductase (rxn03991), EC 1.14.12.17
   NADPH + 2 O2 + 2 NO → NADP + H+ + 2 Nitrate  (cytosol)

208. Chloride:hydrogen-peroxide oxidoreductase (rxn05762), EC 1.11.1.10
   H2O2 + 2 Cl- + 2 RH ⇌ 2 H2O + 2 RCl  (cytosol)

209. Acyl-CoA hydrolase (rxn05824), EC 3.1.2.18, 3.1.2.19, 3.1.2.20
   H2O + Acyl-CoA → CoA + Carboxylic acid + H+  (cytosol)

210. Secondary_alcohol:NAD+ oxidoreductase (rxn05872), EC 1.1.1.1
   NADH + H+ + Ketone → NAD + Secondary alcohol  (cytosol)

211. Dethiobiotin:sulfur sulfurtransferase (rxn05927), EC 2.8.1.6
   2 S-Adenosyl-L-methionine + S + Dethiobiotin → 2 L-Methionine + BIOT + 2 5'-Deoxyadenosine  (cytosol)

212. Formate acetyltransferase-glycine (rxn06768), EC 1.97.1.4
   S-Adenosyl-L-methionine + Dihydroflavodoxin + [Formate C-acetyltransferase]-glycine ⇌ L-Methionine + 5'-Deoxyadenosine + Flavodoxin semiquinone + [Formate C-acetyltransferase]-glycin-2-yl radical  (cytosol)

213. L-methionine:thioredoxin-disulfide S-oxidoreductase (rxn07437), EC 1.8.4.11, 1.8.4.13
   H2O + L-Methionine + trdox ⇌ trdrd + L-Methionine (S)-S-oxide  (cytosol)

214. cysteine synthase (Thiosulfate) (rxn05733), EC 4.2.99.8, 2.5.1.47, 2.5.1.49
   H2S2O3 + O-Acetyl-L-serine + trdrd → Acetate + Sulfite + L-Cysteine + trdox  (cytosol)

215. peptide-L-methionine:thioredoxin-disulfide S-oxidoreductase (rxn06595), EC 1.8.4.11
   H2O + trdox + Peptide-L-methionine ⇌ trdrd + Peptide-L-methionine (S)-S-oxide  (cytosol)

216. 2'-Deoxyribonucleoside triphosphate:oxydized-thioredoxin (rxn06648), EC 1.17.4.2
   Ribonucleoside triphosphate + trdrd → H2O + 2'-Deoxyribonucleoside triphosphate + trdox  (cytosol)

217. L-Histidinal:NAD+ oxidoreductase (rxn05934), EC 1.1.1.23
   2 NADH + H+ + L-Histidine → H2O + 2 NAD + L-Histidinal  (cytosol)

218. 2-Lysophosphatidylcholine acylhydrolase (rxn05962), EC 3.1.1.5
   2 H2O + Lecithin → 2 Carboxylic acid + 2 H+ + Glycerophosphocholine  (cytosol)

219. (S)-2-Hydroxy-acid:oxygen 2-oxidoreductase (rxn05979), EC 1.1.3.15
   O2 + (S)-2-Hydroxyacid → H2O2 + 2-Oxo acid  (cytosol)

220. rxn05778, EC 1.4.1.1, 1.4.1.2, 1.4.1.3, 1.4.1.4, 1.4.1.5, 1.4.1.7, 1.4.1.8, 1.4.1.9, 1.4.1.10, 1.4.1.12, 1.4.1.15, 1.4.1.19, 1.4.1.20
   NADH + NH3 + 2-Oxo acid → H2O + NAD + alpha-Amino acid  (cytosol)

221. rxn05779, EC 1.4.1.1, 1.4.1.2, 1.4.1.3, 1.4.1.4, 1.4.1.5, 1.4.1.7, 1.4.1.8, 1.4.1.9, 1.4.1.10, 1.4.1.12, 1.4.1.15, 1.4.1.19, 1.4.1.20
   NADPH + NH3 + 2-Oxo acid → H2O + NADP + alpha-Amino acid  (cytosol)

222. acyl-[acyl-carrier-protein]:NAD+ oxidoreductase (rxn05994), EC 1.3.1.9
   NADH + H+ + trans-2,3-Dehydroacyl-[acyl-carrier protein] → NAD + Acyl-[acyl-carrier protein]  (cytosol)

223. RCH2NH2:oxygen oxidoreductase(deaminating)(flavin-containing) (rxn06056), EC 1.4.3.4, 1.4.3.6, 1.4.3.21
   H2O + O2 + H+ + RCH2NH2 → NH3 + H2O2 + RCHO  (cytosol)

224. Aldehyde:NAD+ oxidoreductase (rxn05853), EC 1.2.1.3
   H2O + NAD + RCHO → NADH + Carboxylic acid + 2 H+  (cytosol)

225. NADH:ubiquinone oxidoreductase (rxn06108), EC 1.6.5.3
   NADH + H+ + Q → NAD + QH2  (cytosol)

226. 1-Haloalkane halidohydrolase (rxn06155), EC 3.8.1.5
   H2O + 1-Haloalkane ⇌ H+ + 1-Alcohol + Halide  (cytosol)

227. (S)-2-haloacid halidohydrolase (rxn06500), EC 3.8.1.2, 3.8.1.10
   H2O + (S)-2-Haloacid ⇌ 2 H+ + Halide + (R)-2-Hydroxyacid  (cytosol)

228. UDPgalactose:beta-D-galactosyl-1,4-N-acetyl-D-glucosaminide (rxn06244), EC 2.4.1.87
   UDP-galactose + beta-D-Galactosyl-1,4-N-acetyl-D-glucosaminyl-R ⇌ UDP + alpha-D-Galactosyl-1,3-beta-D-galactosyl-1,4-N-acetyl-D- glucosaminyl-R  (cytosol)

229. rxn06285, EC 2.1.1.72
   S-Adenosyl-L-methionine + DNA adenine → S-Adenosyl-homocysteine + H+ + DNA 6-methylaminopurine  (cytosol)

230. tRNA-uridine uracilmutase (rxn06298), EC 5.4.99.12
   tRNA uridine → tRNA pseudouridine  (cytosol)

231. (3R)-3-Hydroxyacyl-CoA hydro-lyase (rxn06347), EC 4.2.1.17
   (R)-3-Hydroxyacyl-CoA ⇌ H2O + cis-2,3-Dehydroacyl-CoA  (cytosol)

232. ADP-D-ribosyl-[dinitrogen reductase] ADPribosylhydrolase (rxn06381), EC 3.2.2.24
   H2O + ADP-D-ribosyl-[dinitrogen reductase] ⇌ ADP-D-ribose + [Dinitrogen reductase]  (cytosol)

233. tRNA-guanine:queuine tRNA-ribosyltransferase (rxn06485), EC 2.4.2.29
   Base Q + tRNA guanine → H+ + Guanine + tRNA queuine  (cytosol)

234. S-(2-Hydroxyacyl)glutathione hydrolase (rxn06584), EC 3.1.2.6
   H2O + S-(2-Hydroxyacyl)glutathione → GSH + 2-Hydroxy carboxylate  (cytosol)

235. arsenate reductase (rxn08171), EC 1.20.4.1
   2 GSH + 2 H+ + Arsenate ⇌ H2O + Oxidized glutathione + Arsenite  (cytosol)

236. Aminoacyl-tRNA aminoacylhydrolase (rxn06624), EC 3.1.1.29
   H2O + N-Substituted aminoacyl-tRNA → H+ + tRNA + N-Substituted amino acid  (cytosol)

237. rxn06889, EC 1.1.1.1
   cis-3-Chloro-2-propene-1-ol → 2 H+ + cis-3-Chloroallyl aldehyde  (cytosol)

238. rubredoxin:superoxide oxidoreductase (rxn06958), EC 1.15.1.2
   2 H+ + O2- + Reduced rubredoxin ⇌ H2O2 + Oxidized rubredoxin  (cytosol)

239. rxn07056, EC 3.5.1.1, 3.5.1.2, 3.5.1.3, 3.5.1.4, 3.5.1.5, 3.5.1.6, 3.5.1.12, 3.5.1.19, 3.5.1.20, 3.5.1.29, 3.5.1.30, 3.5.1.35, 3.5.1.38, 3.5.1.42, 3.5.1.43, 3.5.1.44
   H2O + Amide → NH3 + Carboxylic acid  (cytosol)

240. NADH:quinone oxidoreductase (rxn07251), EC 1.6.5.2
   NADH + H+ + Chinone → NAD + Quinol  (cytosol)

241. FAD AMP-lyase (cyclic-FMN-forming) (rxn07452), EC 4.6.1.15
   AMP + Riboflavin cyclic-4',5'-phosphate → FAD  (cytosol)

242. rxn07846, EC 4.6.1.-
   2 GTP ⇌ 2 PPi + cdiGMP  (cytosol)

243. 3-oxoacyl-[acyl-carrier-protein] reductase (n-C12:1) (rxn07987), EC 1.1.1.100
   NADPH + H+ + 3-oxo-cis-dodec-5-enoyl-[acyl-carrier protein] → NADP + (R)-3-hydroxy-cis-dodec-5-enoyl-[acyl-carrier protein]  (cytosol)

244. 3-oxoacyl-[acyl-carrier-protein] reductase (n-C14:1) (rxn07989), EC 1.1.1.100
   NADPH + H+ + 3-oxo-cis-myristol-7-eoyl-[acyl-carrier protein] → NADP + (R)-3-hydroxy-cis-myristol-7-eoyl-[acyl-carrier protein]  (cytosol)

245. 3-oxoacyl-[acyl-carrier-protein] reductase (n-C16:1) (rxn07991), EC 1.1.1.100
   NADPH + H+ + 3-oxo-cis-palm-9-eoyl-[acyl-carrier protein] → NADP + (R)-3-hydroxy-cis-palm-9-eoyl-[acyl-carrier protein]  (cytosol)

246. 3-oxoacyl-[acyl-carrier-protein] reductase (n-C18:0) (rxn07992), EC 1.1.1.100
   NADPH + H+ + 3-Oxooctadecanoyl-[acyl-carrier protein] → NADP + R-3-Hydroxyoctadecanoyl-acyl-carrierprotein-  (cytosol)

247. 3-oxoacyl-[acyl-carrier-protein] reductase (n-C18:1) (rxn07993), EC 1.1.1.100
   NADPH + H+ + 3-oxo-cis-vacc-11-enoyl-[acyl-carrier protein] → NADP + (R)-3-hydroxy-cis-vacc-11-enoyl-[acyl-carrier protein]  (cytosol)

248. 3-oxoacyl-[acyl-carrier-protein] reductase (n-C4:0) (rxn07994), EC 1.1.1.100
   NADPH + H+ + Acetoacetyl-ACP → NADP + (R)-3-Hydroxyacyl-[acyl-carrier protein]  (cytosol)

249. Amylomaltase (maltohexaose) (rxn08129), EC 2.4.1.25
   Maltose + Maltohexaose ⇌ D-Glucose + Maltoheptaose  (cytosol)

250. Glucokinase (rxn09502), EC 2.7.1.2
   ATP + D-Glucose → ADP + beta-D-Glucose 6-phosphate  (cytosol)

251. Biotin synthase (rxn08180), EC 2.8.1.6
   S-Adenosyl-L-methionine + S + Dethiobiotin → L-Methionine + H+ + BIOT + 5'-Deoxyadenosine  (cytosol)

252. enoyl-[acyl-carrier-protein] reductase (NADH) (n-C12:1) (rxn08386), EC 1.3.1.9
   NADH + H+ + trans-3-cis-5-dodecenoyl-[acyl-carrier protein] → NAD + cis-dodec-5-enoyl-[acyl-carrier protein]  (cytosol)

253. enoyl-[acyl-carrier-protein] reductase (NADH) (n-C14:1) (rxn08390), EC 1.3.1.9
   NADH + H+ + trans-3-cis-7-myristoleoyl-[acyl-carrier protein] → NAD + Tetradecenoyl-ACP  (cytosol)

254. fatty-acyl-ACP hydrolase (rxn08435), EC 3.1.2.14
   H2O + Tetradecenoyl-ACP → H+ + ACP + tetradecenoate  (cytosol)

255. enoyl-[acyl-carrier-protein] reductase (NADH) (n-C16:1) (rxn08394), EC 1.3.1.9
   NADH + H+ + trans-3-cis-9-palmitoleoyl-[acyl-carrier protein] → NAD + Hexadecenoyl-ACP  (cytosol)

256. fatty-acyl-ACP hydrolase (rxn08437), EC 3.1.2.14
   H2O + Hexadecenoyl-ACP → H+ + ACP + hexadecenoate  (cytosol)

257. enoyl-[acyl-carrier-protein] reductase (NADH) (n-C18:0) (rxn08396), EC 1.3.1.9
   NADH + H+ + trans-octadec-2-enoyl-[acyl-carrier protein] → NAD + Octadecanoyl-ACP  (cytosol)

258. enoyl-[acyl-carrier-protein] reductase (NADH) (n-C18:1) (rxn08398), EC 1.3.1.9
   NADH + H+ + trans-3-cis-11-vacceoyl-[acyl-carrier protein] → NAD + Octadecenoyl-ACP  (cytosol)

259. fatty-acyl-ACP hydrolase (rxn09455), EC 3.1.2.14
   H2O + Octadecenoyl-ACP → H+ + ACP + octadecenoate  (cytosol)

260. 3-hydroxyacyl-CoA dehydratase (3-hydroxyoctadecanoyl-CoA) (rxn08413), EC 4.2.1.17
   H2O + (2E)-Octadecenoyl-CoA → (S)-3-Hydroxyoctadecanoyl-CoA  (cytosol)

261. 3-hydroxyacyl-CoA dehydrogenase (3-oxooctadecanoyl-CoA) (rxn08700), EC 1.1.1.35
   NAD + (S)-3-Hydroxyoctadecanoyl-CoA ⇌ NADH + H+ + 3-Oxostearoyl-CoA  (cytosol)

262. Glycerophosphodiester phosphodiesterase (Glycerophosphoserine) (rxn08668), EC 3.1.4.46
   H2O + Glycerophosphoserine → L-Serine + Glycerol-3-phosphate  (cytosol)

263. heptosyltransferase IV (LPS core synthesis) (rxn08713), EC 2.4.1.56
   ADP-L-glycero-D-manno-heptose + glucosyl-glucosyl-galactosyl-glucosyl-inner core oligosaccharide lipid A ⇌ ADP + core oligosaccharide lipid A  (cytosol)

264. Lysophospholipase L1 (2-acylglycerophosphoethanolamine, n-C12:0) (periplasm) (rxn08803), EC 3.1.1.5
   H2O + 1-Acyl-sn-glycero-3-phosphoethanolamine dodecanoyl → H+ + Glycerophosphoethanolamine + ddca  (cytosol)

265. Lysophospholipase L1 (2-acylglycerophosphoethanolamine, n-C14:0) (periplasm) (rxn08804), EC 3.1.1.5
   H2O + 1-Acyl-sn-glycero-3-phosphoethanolamine tetradecanoyl → H+ + Glycerophosphoethanolamine + Myristic acid  (cytosol)

266. Lysophospholipase L1 (2-acylglycerophosphoethanolamine, n-C14:1) (periplasm) (rxn08805), EC 3.1.1.5
   H2O + 1-Acyl-sn-glycero-3-phosphoethanolamine tetradec-7-enoyl → H+ + Glycerophosphoethanolamine + tetradecenoate  (cytosol)

267. Lysophospholipase L1 (2-acylglycerophosphoethanolamine, n-C16:0) (periplasm) (rxn08806), EC 3.1.1.5
   H2O + 1-Acyl-sn-glycero-3-phosphoethanolamine hexadecanoyl → H+ + Palmitate + Glycerophosphoethanolamine  (cytosol)

268. Lysophospholipase L1 (2-acylglycerophosphoethanolamine, n-C16:1) (periplasm) (rxn08807), EC 3.1.1.5
   H2O + 1-Acyl-sn-glycero-3-phosphoethanolamine hexadec-9-enoyl → H+ + Glycerophosphoethanolamine + hexadecenoate  (cytosol)

269. Lysophospholipase L1 (2-acylglycerophosphoethanolamine, n-C18:0) (periplasm) (rxn08808), EC 3.1.1.5
   H2O + H+ + L-2-Lysophosphatidylethanolamine → Glycerophosphoethanolamine + ocdca  (cytosol)

270. Lysophospholipase L1 (2-acylglycerophosphoethanolamine, n-C18:1) (periplasm) (rxn08809), EC 3.1.1.5
   H2O + L-2-Lysophosphatidylethanolamine → H+ + Glycerophosphoethanolamine + octadecenoate  (cytosol)

271. Lysophospholipase L1 (2-acylglycerophosphoglycerol, n-C12:0) (periplasm) (rxn08810), EC 3.1.1.5
   H2O + 1-Acyl-sn-glycero-3-phosphoglycerol dodecanoyl → H+ + ddca + Glycerophosphoglycerol  (cytosol)

272. Glycerophosphodiester phosphodiesterase (Glycerophosphoglycerol) (rxn08669), EC 3.1.4.46
   H2O + Glycerophosphoglycerol → Glycerol-3-phosphate + Glycerol  (cytosol)

273. Lysophospholipase L1 (2-acylglycerophosphoglycerol, n-C14:0) (periplasm) (rxn08811), EC 3.1.1.5
   H2O + 1-Acyl-sn-glycero-3-phosphoglycerol tetradecanoyl → H+ + Glycerophosphoglycerol + Myristic acid  (cytosol)

274. Lysophospholipase L1 (2-acylglycerophosphoglycerol, n-C14:1) (periplasm) (rxn08812), EC 3.1.1.5
   H2O + 1-Acyl-sn-glycero-3-phosphoglycerol tetradec-7-enoyl → H+ + Glycerophosphoglycerol + tetradecenoate  (cytosol)

275. Lysophospholipase L1 (2-acylglycerophosphoglycerol, n-C16:0) (periplasm) (rxn08813), EC 3.1.1.5
   H2O + 1-Acyl-sn-glycero-3-phosphoglycerol hexadecanoyl → H+ + Palmitate + Glycerophosphoglycerol  (cytosol)

276. Lysophospholipase L1 (2-acylglycerophosphoglycerol, n-C16:1) (periplasm) (rxn08814), EC 3.1.1.5
   H2O + 1-Acyl-sn-glycero-3-phosphoglycerol hexadec-9-enoyl → H+ + Glycerophosphoglycerol + hexadecenoate  (cytosol)

277. Lysophospholipase L1 (2-acylglycerophosphoglycerol, n-C18:0) (periplasm) (rxn08815), EC 3.1.1.5
   H2O + 1-Acyl-sn-glycero-3-phosphoglycerol octadecanoyl → H+ + ocdca + Glycerophosphoglycerol  (cytosol)

278. Lysophospholipase L1 (2-acylglycerophosphoglycerol, n-C18:1) (periplasm) (rxn08816), EC 3.1.1.5
   H2O + 1-Acyl-sn-glycero-3-phosphoglycerol octadec-11-enoyl → H+ + Glycerophosphoglycerol + octadecenoate  (cytosol)

279. Lysophospholipase L2 (2-acylglycerophosphotidate, n-C12:0) (rxn08817), EC 3.1.1.5
   H2O + 2-dodecanoyl-sn-glycerol 3-phosphate → H+ + Glycerol-3-phosphate + ddca  (cytosol)

280. Lysophospholipase L2 (2-acylglycerophosphotidate, n-C14:0) (rxn08818), EC 3.1.1.5
   H2O + 2-tetradecanoyl-sn-glycerol 3-phosphate → H+ + Glycerol-3-phosphate + Myristic acid  (cytosol)

281. Lysophospholipase L2 (2-acylglycerophosphotidate, n-C14:1) (rxn08819), EC 3.1.1.5
   H2O + 2-tetradec-7-enoyl-sn-glycerol 3-phosphate → H+ + Glycerol-3-phosphate + tetradecenoate  (cytosol)

282. Lysophospholipase L2 (2-acylglycerophosphotidate, n-C16:0) (rxn08820), EC 3.1.1.5
   H2O + 2-hexadecanoyl-sn-glycerol 3-phosphate → H+ + Glycerol-3-phosphate + Palmitate  (cytosol)

283. Lysophospholipase L2 (2-acylglycerophosphotidate, n-C16:1) (rxn08821), EC 3.1.1.5
   H2O + 2-hexadec-9-enoyl-sn-glycerol 3-phosphate → H+ + Glycerol-3-phosphate + hexadecenoate  (cytosol)

284. Lysophospholipase L2 (2-acylglycerophosphotidate, n-C18:0) (rxn08822), EC 3.1.1.5
   H2O + 2-octadecanoyl-sn-glycerol 3-phosphate → H+ + Glycerol-3-phosphate + ocdca  (cytosol)

285. Lysophospholipase L2 (2-acylglycerophosphotidate, n-C18:1) (rxn08823), EC 3.1.1.5
   H2O + 2-octadec-11-enoyl-sn-glycerol 3-phosphate → H+ + Glycerol-3-phosphate + octadecenoate  (cytosol)

286. Lysophospholipase L2 (2-acylglycerophosphoethanolamine, n-C12:0) (rxn08838), EC 3.1.1.5
   H2O + 2-Acyl-sn-glycero-3-phosphoethanolamine dodecanoyl → H+ + Glycerophosphoethanolamine + ddca  (cytosol)

287. Lysophospholipase L2 (2-acylglycerophosphoethanolamine, n-C14:0) (rxn08839), EC 3.1.1.5
   H2O + 2-Acyl-sn-glycero-3-phosphoethanolamine tetradecanoyl → H+ + Glycerophosphoethanolamine + Myristic acid  (cytosol)

288. Lysophospholipase L2 (2-acylglycerophosphoethanolamine, n-C14:1) (rxn08840), EC 3.1.1.5
   H2O + 2-Acyl-sn-glycero-3-phosphoethanolamine tetradec-7-enoyl → H+ + Glycerophosphoethanolamine + tetradecenoate  (cytosol)

289. Lysophospholipase L2 (2-acylglycerophosphoethanolamine, n-C16:0) (rxn08841), EC 3.1.1.5
   H2O + 2-Acyl-sn-glycero-3-phosphoethanolamine (n-C16:0) → H+ + Palmitate + Glycerophosphoethanolamine  (cytosol)

290. Lysophospholipase L2 (2-acylglycerophosphoethanolamine, n-C16:1) (rxn08842), EC 3.1.1.5
   H2O + 2-Acyl-sn-glycero-3-phosphoethanolamine hexadec-9-enoyl → H+ + Glycerophosphoethanolamine + hexadecenoate  (cytosol)

291. Lysophospholipase L2 (2-acylglycerophosphoethanolamine, n-C18:0) (rxn08843), EC 3.1.1.5
   H2O + 2-Acyl-sn-glycero-3-phosphoethanolamine (n-C18:0) → H+ + Glycerophosphoethanolamine + ocdca  (cytosol)

292. Lysophospholipase L2 (2-acylglycerophosphoethanolamine, n-C18:1) (rxn08844), EC 3.1.1.5
   H2O + 2-Acyl-sn-glycero-3-phosphoethanolamine octadec-11-enoyl → H+ + Glycerophosphoethanolamine + octadecenoate  (cytosol)

293. Lysophospholipase L2 (2-acylglycerophosphoglycerol, n-C12:0) (rxn08845), EC 3.1.1.5
   H2O + 2-Acyl-sn-glycero-3-phosphoglycerol dodecanoyl → H+ + ddca + Glycerophosphoglycerol  (cytosol)

294. Lysophospholipase L2 (2-acylglycerophosphoglycerol, n-C14:0) (rxn08846), EC 3.1.1.5
   H2O + 2-Acyl-sn-glycero-3-phosphoglycerol tetradecanoyl → H+ + Glycerophosphoglycerol + Myristic acid  (cytosol)

295. Lysophospholipase L2 (2-acylglycerophosphoglycerol, n-C14:1) (rxn08847), EC 3.1.1.5
   H2O + 2-Acyl-sn-glycero-3-phosphoglycerol tetradec-7-enoyl → H+ + Glycerophosphoglycerol + tetradecenoate  (cytosol)

296. Lysophospholipase L2 (2-acylglycerophosphoglycerol, n-C16:0) (rxn08848), EC 3.1.1.5
   H2O + 2-Acyl-sn-glycero-3-phosphoglycerol hexadecanoyl → H+ + Palmitate + Glycerophosphoglycerol  (cytosol)

297. Lysophospholipase L2 (2-acylglycerophosphoglycerol, n-C16:1) (rxn08849), EC 3.1.1.5
   H2O + 2-Acyl-sn-glycero-3-phosphoglycerol hexadec-9-enoyl → H+ + Glycerophosphoglycerol + hexadecenoate  (cytosol)

298. Lysophospholipase L2 (2-acylglycerophosphoglycerol, n-C18:0) (rxn08850), EC 3.1.1.5
   H2O + 2-Acyl-sn-glycero-3-phosphoglycerol octadecanoyl → H+ + ocdca + Glycerophosphoglycerol  (cytosol)

299. Lysophospholipase L2 (2-acylglycerophosphoglycerol, n-C18:1) (rxn08851), EC 3.1.1.5
   H2O + 2-Acyl-sn-glycero-3-phosphoglycerol octadec-11-enoyl → H+ + Glycerophosphoglycerol + octadecenoate  (cytosol)

300. Lysyl-tRNA synthetase (rxn08857), EC 6.1.1.6
   ATP + L-Lysine + H+ + tRNA(Lys) → PPi + AMP + L-Lysine-tRNA (Lys)  (cytosol)

301. murein L,D-carboxypeptidase (murein5px4p) (periplasm) (rxn08926), EC 3.4.17.13
   H2O + two disacharide linked murein units, pentapeptide crosslinked tetrapeptide (A2pm->D-ala) (middle of chain) ⇌ Ala-Ala + two disacharide linked murein units, tripeptide crosslinked tetrapeptide (A2pm->D-ala) (middle of chain)  (cytosol)

302. murein L,D-carboxypeptidase (murein5p5p) (periplasm) (rxn08928), EC 3.4.17.13
   H2O + two linked disacharide pentapeptide murein units (uncrosslinked, middle of chain) ⇌ Ala-Ala + two linked disacharide pentapeptide and tripeptide murein units (uncrosslinked, middle of chain)  (cytosol)

303. Nucleoside triphosphate tripolyhydrolase (rxn09016), EC 3.1.5.1
   H2O + GTP → H+ + Guanosine + Triphosphate  (cytosol)

304. phosphatidylglycerol phosphate phosphatase (n-C14:0) (rxn09101), EC 3.1.3.27
   H2O + Phosphatidylglycerophosphate didodecanoyl → Phosphate + H+ + Phosphatidylglycerol didodecanoyl  (cytosol)

305. phosphatidylglycerol phosphate phosphatase (n-C14:0) (rxn09102), EC 3.1.3.27
   H2O + Phosphatidylglycerophosphate ditetradecanoyl → Phosphate + H+ + Phosphatidylglycerol ditetradecanoyl  (cytosol)

306. phosphatidylglycerol phosphate phosphatase (n-C14:1) (rxn09103), EC 3.1.3.27
   H2O + Phosphatidylglycerophosphate ditetradec-7-enoyl → Phosphate + H+ + Phosphatidylglycerol ditetradec-7-enoyl  (cytosol)

307. phosphatidylglycerol phosphate phosphatase (n-C16:0) (rxn09104), EC 3.1.3.27
   H2O + Phosphatidylglycerophosphate dihexadecanoyl → Phosphate + H+ + Phosphatidylglycerol dihexadecanoyl  (cytosol)

308. phosphatidylglycerol phosphate phosphatase (n-C16:1) (rxn09105), EC 3.1.3.27
   H2O + Phosphatidylglycerophosphate dihexadec-9-enoyl → Phosphate + H+ + Phosphatidylglycerol dihexadec-9-enoyl  (cytosol)

309. phosphatidylglycerol phosphate phosphatase (n-C18:0) (rxn09106), EC 3.1.3.27
   H2O + Phosphatidylglycerophosphate dioctadecanoyl → Phosphate + H+ + Phosphatidylglycerol dioctadecanoyl  (cytosol)

310. phosphatidylglycerol phosphate phosphatase (n-C18:1) (rxn09107), EC 3.1.3.27
   H2O + Phosphatidylglycerophosphate dioctadec-11-enoyl → Phosphate + H+ + Phosphatidylglycerol dioctadec-11-enoyl  (cytosol)

311. polyphosphate kinase (rxn09176), EC 2.7.4.1
   ATP + Phosphate + H+ ⇌ ADP + PPi  (cytosol)

312. 1,4-alpha-glucan branching enzyme (rxn09399), EC 2.4.1.18
   Amylose ⇌ Glycogen  (cytosol)

313. cpd00155 phosphorylase (rxn05740), EC 2.4.1.1
   Phosphate + H+ + Glycogen ⇌ Glucose-1-phosphate + glycogen(n-1)  (cytosol)

314. glycogen phosphorylase (rxn10363), EC 2.4.1.1
   Phosphate + H+ + branching glycogen ⇌ Glucose-1-phosphate + glycogen(n-1)branch  (cytosol)

315. glycogen synthase (ADPGlc) (rxn08615), EC 2.4.1.21
   ADPglucose + glycogen(n-1) ⇌ ADP + Glycogen  (cytosol)

316. 1,4-alpha-glucan branching enzyme (glycogen -> bglycogen) (rxn08605), EC 2.4.1.18
   Glycogen ⇌ branching glycogen  (cytosol)

317. glycogen synthase (UDPGlc) (rxn09398), EC 2.4.1.11
   UDP-glucose + glycogen(n-1) ⇌ UDP + Glycogen  (cytosol)

318. fatty-acyl-ACP hydrolase (rxn09454), EC 3.1.2.14
   H2O + Octadecynoyl-ACP → H+ + ACP + octadecynoate  (cytosol)

319. 3-hydroxyacyl-CoA dehydrogenase (3-oxohexacosyl-CoA), peroxisomal (rxn09461), EC 1.1.1.35
   NADH + H+ + 3-Oxohexacosyl-CoA → NAD + (S)-3-Hydroxyhexacosyl-CoA  (cytosol)

320. 3-hydroxyacyl-CoA dehydratase (3-hydroxyhexacosyl-CoA), peroxisomal (rxn09473), EC 4.2.1.17
   H2O + trans-Hexacos-2-enoyl-CoA ⇌ (S)-3-Hydroxyhexacosyl-CoA  (cytosol)

321. Glycolipid 1,3-alpha-D-mannosyltransferase, Golgi apparatus (rxn09507), EC 2.4.1.132
   GDP-mannose + Man-beta1->4GlcNAc-beta1->4GlcNAc-PP-Dol ⇌ GDP + alpha-D-mannosyl-beta-D-mannosyl-diacylchitobiosyldiphosphodolichol  (cytosol)

322. biotin synthase (rxn09531), EC 2.8.1.6
   S + Dethiobiotin → 2 H+ + BIOT  (cytosol)

323. 4-amino-5-hydroxymethyl-2-methylpyrimidine synthetase (rxn09633)
   AIR → Phosphate + Glycolaldehyde + Toxopyrimidine  (cytosol)

324. cytosine 5-methyltransferase (rxn09888), EC 2.1.1.37
   S-Adenosyl-L-methionine + Cytosine → S-Adenosyl-homocysteine + H+ + 5-Methylcytosine  (cytosol)

325. dihydroxy-acid dehydratase (2,3-dihydroxy-3-methylpentanoate) (rxn09889), EC 4.2.1.9
   2,3-Dihydroxy-3-methylvalerate → H2O + (R)-2-Oxo-3-methylpentanoate  (cytosol)

326. dCMP deaminase (CMP) (rxn10054), EC 3.5.4.12
   H2O + CMP + H+ → NH3 + UMP  (cytosol)

327. NAD kinase (GTP) (rxn10056), EC 2.7.1.23
   NAD + GTP → NADP + GDP  (cytosol)

328. NAD kinase (dGTP) (rxn10058), EC 2.7.1.23
   NAD + dGTP → NADP + dGDP  (cytosol)

329. NAD kinase (dTTP) (rxn10060), EC 2.7.1.23
   NAD + TTP → NADP + dTDP  (cytosol)

330. cob(I)alamin adenosyltransferase (rxn10091), EC 2.5.1.17
   H2O + ATP + Cbl ⇌ Phosphate + PPi + Calomide  (cytosol)

331. Phosphatidylglycerol phosphate phosphatase (Ecoli) (rxn10107), EC 3.1.3.27
   H2O + Phosphatidylglycerophosphate → Phosphate + H+ + Phospatidylglycerol (Ecoli)  (cytosol)

332. CDP-glycerol:poly(glycerophosphate) glycerophosphotransferase (rxn10192), EC 2.7.8.12
   45 CDPglycerol + N-Acetyl-beta-D-mannosaminyl-1,4-N-acetyl-D- glucosaminyldiphosphoundecaprenol → 45 CMP + Prenol-45n teichoic acid  (cytosol)

333. isoheptadecanoyl-Phosphatidylglycerophosphate phosphohydrolase (rxn10265), EC 3.1.3.27
   H2O + Diisoheptadecanoylphosphatidylglycerophosphate → Phosphate + H+ + Diisoheptadecanoylphosphatidylglycerol  (cytosol)

334. anteisoheptadecanoyl-Phosphatidylglycerophosphate phosphohydrolase (rxn10266), EC 3.1.3.27
   H2O + Dianteisoheptadecanoylphosphatidylglycerophosphate → Phosphate + H+ + Dianteisoheptadecanoylphosphatidylglycerol  (cytosol)

335. isotetradecanoyl-Phosphatidylglycerophosphate phosphohydrolase (rxn10267), EC 3.1.3.27
   H2O + Diisotetradecanoylphosphatidylglycerophosphate → Phosphate + H+ + Diisotetradecanoylphosphatidylglycerol  (cytosol)

336. isopentadecanoyl-Phosphatidylglycerophosphate phosphohydrolase (rxn10268), EC 3.1.3.27
   H2O + Diisopentadecanoylphosphatidylglycerophosphate → Phosphate + H+ + Diisopentadecanoylphosphatidylglycerol  (cytosol)

337. anteisopentadecanoyl-Phosphatidylglycerophosphate phosphohydrolase (rxn10269), EC 3.1.3.27
   H2O + Dianteisopentadecanoylphosphatidylglycerophosphate → Phosphate + H+ + Dianteisopentadecanoylphosphatidylglycerol  (cytosol)

338. isohexadecanoyl-Phosphatidylglycerophosphate phosphohydrolase (rxn10270), EC 3.1.3.27
   H2O + Diisohexadecanoylphosphatidylglycerophosphate → Phosphate + H+ + Diisohexadecanoylphosphatidylglycerol  (cytosol)

339. palmitoyl-lipoteichoic acid synthesis (n=24), linked, unsubstituted (rxn10289), EC 2.7.8.12
   24 CDPglycerol + Diglucosyl-1,2 dipalmitoylglycerol → 24 CMP + Palmitoyllipoteichoic acid (n=24), linked, unsubstituted  (cytosol)

340. myristoyl-lipoteichoic acid synthesis (n=24), linked, unsubstituted (rxn10290), EC 2.7.8.12
   24 CDPglycerol + Diglucosyl-1,2 dimyristoylglycerol → 24 CMP + Myristoyllipoteichoic acid (n=24), linked, unsubstituted  (cytosol)

341. stearoyl-lipoteichoic acid synthesis (n=24), linked, unsubstituted (rxn10291), EC 2.7.8.12
   24 CDPglycerol + Diglucosyl-1,2 distearoylglycerol → 24 CMP + Stearoyllipoteichoic acid (n=24), linked, unsubstituted  (cytosol)

342. isoheptadecanoyl-lipoteichoic acid synthesis (n=24), linked, unsubstituted (rxn10292), EC 2.7.8.12
   24 CDPglycerol + Diglucosyl-1,2 diisoheptadecanoylglycerol → 24 CMP + Isoheptadecanoyllipoteichoic acid (n=24), linked, unsubstituted  (cytosol)

343. anteisoheptadecanoyl-lipoteichoic acid synthesis (n=24), linked, unsubstituted (rxn10293), EC 2.7.8.12
   24 CDPglycerol + Diglucosyl-1,2 dianteisoheptadecanoylglycerol → 24 CMP + Anteisoheptadecanoyllipoteichoic acid (n=24), linked, unsubstituted  (cytosol)

344. isotetradecanoyl-lipoteichoic acid synthesis (n=24), linked, unsubstituted (rxn10294), EC 2.7.8.12
   24 CDPglycerol + Diglucosyl-1,2 diisotetradecanoylglycerol → 24 CMP + Isotetradecanoyllipoteichoic acid (n=24), linked, unsubstituted  (cytosol)

345. isopentadecanoyl-lipoteichoic acid synthesis (n=24), linked, unsubstituted (rxn10295), EC 2.7.8.12
   24 CDPglycerol + Diglucosyl-1,2 diisopentadecanoylglycerol → 24 CMP + Isopentadecanoyllipoteichoic acid (n=24), linked, unsubstituted  (cytosol)

346. anteisopentadecanoyl-lipoteichoic acid synthesis (n=24), linked, unsubstituted (rxn10296), EC 2.7.8.12
   24 CDPglycerol + Diglucosyl-1,2 dianteisopentadecanoylglycerol → 24 CMP + Anteisopentadecanoyllipoteichoic acid (n=24), linked, unsubstituted  (cytosol)

347. isohexadecanoyl-lipoteichoic acid synthesis (n=24), linked, unsubstituted (rxn10297), EC 2.7.8.12
   24 CDPglycerol + Diglucosyl-1,2 diisohexadecanoylglycerol → 24 CMP + Isohexadecanoyllipoteichoic acid (n=24), linked, unsubstituted  (cytosol)

348. S-Adenosyl-L-methionine:tRNA (uracil-5-)-methyltransferase (rxn11547), EC 2.1.1.35
   S-Adenosyl-L-methionine + tRNA uridine → S-Adenosyl-homocysteine + H+ + tRNA containing thymine  (cytosol)

349. S-Adenosyl-L-methionine:tRNA (guanine-N1-)-methyltransferase (rxn11548), EC 2.1.1.31
   S-Adenosyl-L-methionine + tRNA guanine → S-Adenosyl-homocysteine + H+ + tRNA containing N1-methylguanine  (cytosol)

350. S-Adenosyl-L-methionine:tRNA (guanine-N7-)-methyltransferase (rxn11550), EC 2.1.1.33
   S-Adenosyl-L-methionine + tRNA guanine → S-Adenosyl-homocysteine + tRNA containing N7-methylguanine  (cytosol)

351. S-Adenosyl-L-methionine:tRNA (uracil-5-)-methyltransferase (rxn11951), EC 2.1.1.35
   S-Adenosyl-L-methionine + tRNA UpsiC → S-Adenosyl-homocysteine + H+ + tRNA TpsiC  (cytosol)

352. ferrochelatase (rxn12218)
   Fe2+ + Protoporphyrin ⇌ Heme + 2 H+  (cytosol)

353. adenine phosphoribosyltransferase (rxn12778), EC 2.4.2.7
   PPi + AICAR ⇌ PRPP + C04051  (cytosol)

354. 3-Hydroxybutyryl-CoA-hydratase (rxn13420)
   H2O + Crotonyl-CoA ⇌ 3-Hydroxybutyryl-CoA  (cytosol)

355. 3-Hydroxybutyryl-CoA-reductase (rxn13421)
   NAD + 3-Hydroxybutyryl-CoA ⇌ NADH + H+ + Acetoacetyl-CoA  (cytosol)

356. ferredoxin-NADP reductase (rxn13705), EC 1.18.1.2
   NADP + H+ + ferrodoxin (reduced form 4:2) ⇌ NADPH + ferrodoxin (oxidized form 4:2)  (cytosol)

357. proline oxidase (rxn13741), EC 1.5.1.2
   L-Proline + Ubiquinone-8 → H+ + 1-Pyrroline-5-carboxylate + Ubiquinol-8  (cytosol)

358. Peptidoglycan subunit synthesis (rxn13936)
   2 Undecaprenyl-diphospho-N-acetylmuramoyl--N-acetylglucosamine-L-ala-D-glu-meso-2-6-diaminopimeloyl-D-ala-D-ala → 2 H+ + 2 Bactoprenyl diphosphate + two linked disacharide pentapeptide murein units (uncrosslinked, middle of chain)  (cytosol)

359. [enzyme]-S-sulfanylcysteine:tRNA-uridine sulfurtransferase(ATP-hydrolysing) (rxn14132), EC 2.8.1.4
   ATP + tRNA uridine + C15812 ⇌ PPi + AMP + C15811 + tRNA containing s2U  (cytosol)

360. ATP:[protein]-L-tyrosine O-phosphotransferase (receptor-type) (rxn06181), EC 2.7.10.1, 2.7.10.2, 2.7.12.1, 2.7.12.2
   ATP + Protein tyrosine → ADP + Protein tyrosine phosphate  (cytosol)

361. Protein-tyrosine-phosphate phosphohydrolase (rxn06182), EC 3.1.3.48
   H2O + Protein tyrosine phosphate → Phosphate + H+ + Protein tyrosine  (cytosol)

362. S-Adenosyl-L-methionine:protein-L-glutamate O-methyltransferase (rxn06195), EC 2.1.1.80
   S-Adenosyl-L-methionine + Protein glutamate → S-Adenosyl-homocysteine + Protein glutamate methyl ester  (cytosol)

363. Protein-L-glutamate-O4-methyl-ester acylhydrolase (rxn06196), EC 3.1.1.61
   H2O + Protein glutamate methyl ester ⇌ H+ + Methanol + Protein glutamate  (cytosol)